Metabolic network rhea_HYPBU of Hyperthermus butylicus (strain DSM 5456 / JCM 9403 / PLM1-5): one group of reactions.

- hydroxymethylbilane synthase: hydroxymethylbilane + 4 NH4(+) <=> 4 porphobilinogen + H2O [generic compartment 1]. Genes: hemC
- sym-norspermidine synthase: S-methyl-5'-thioadenosine + H(+) + norspermidine <=> S-adenosyl 3-(methylsulfanyl)propylamine + propane-1,3-diamine [generic compartment 1]. Genes: speE
- geranylgeranylglycerol-phosphate geranylgeranyltransferase: diphosphate + 2,3-bis-O-(geranylgeranyl)-sn-glycerol 1-phosphate <=> sn-3-O-(geranylgeranyl)glycerol 1-phosphate + (2E,6E,10E)-geranylgeranyl diphosphate [generic compartment 1]. Genes: HBUT_RS00130
- thermospermine synthase: S-methyl-5'-thioadenosine + H(+) + thermospermine <=> S-adenosyl 3-(methylsulfanyl)propylamine + spermidine [generic compartment 1]. Genes: speE
- norspermine synthase: S-methyl-5'-thioadenosine + H(+) + norspermine <=> S-adenosyl 3-(methylsulfanyl)propylamine + norspermidine [generic compartment 1]. Genes: speE
- caldopentamine synthase: S-methyl-5'-thioadenosine + 2 H(+) + caldopentamine <=> S-adenosyl 3-(methylsulfanyl)propylamine + norspermine [generic compartment 1]. Genes: speE
- phosphoglycerol geranylgeranyltransferase: diphosphate + sn-3-O-(geranylgeranyl)glycerol 1-phosphate <=> sn-glycerol 1-phosphate + (2E,6E,10E)-geranylgeranyl diphosphate [generic compartment 1]. Genes: HBUT_RS00030
- heme o synthase: diphosphate + Fe(II)-heme o <=> (2E,6E)-farnesyl diphosphate + heme b + H2O [generic compartment 1]. Genes: cyoE
- methionine adenosyltransferase: diphosphate + S-adenosyl-L-methionine + phosphate <=> ATP + L-methionine + H2O [generic compartment 1]. Genes: HBUT_RS00435

Group: Transferases: transferring alkyl or aryl groups, other than methyl groups (EC 2.5)
